Organism: Aquilegia oxysepala
Source: MapMan bin assignment (PLAZA 5.0)

Genes assigned to this bin (1):
- Aqoxy6G00619

MapMan bin: Phytohormone action > jasmonic acid > biosynthesis > oxophytodienoate reductase (OPR3)
Identifier: 11.7.1.6
Parent bin: Phytohormone action > jasmonic acid > biosynthesis
